KDO(2)-lipid A biosynthesis in Candidatus Phaeomarinibacter ectocarpi

Class: Glycolipid biosynthesis. Proteins placed by automatic annotation (unreviewed entries).

Other members. Genes: acpP (BN1012_Phect2660, X5MAI3)
